7-cyano-7-deazaguanine biosynthesis in Georgenia ruanii

Class: Purine metabolism. Proteins placed by automatic annotation (unreviewed entries).

Member: 6-carboxytetrahydropterin synthase (EC 4.1.2.50). Genes: GB882_13985 (A0A7J9UZC2)
  7,8-dihydroneopterin 3'-triphosphate + H2O = 6-carboxy-5,6,7,8-tetrahydropterin + triphosphate + acetaldehyde + 2 H(+) [RHEA:27966]
